One subsystem of Gut microbiome atlas model msp_1785, a genome-scale metabolic model of Haemophilus quentini (metagenomic species pangenome msp_1785): 9 reactions.
The model file names no subsystems; reactions are grouped by the subsystem or pathway that their identifiers have in BiGG, VMH, KEGG or MetaCyc, so a group may be only a fragment of its pathway.

reaction | equation | compartment | EC | gene rule | PMID
GTP 7,8-8,9-dihydrolase | H2O + GTP -> Formamidopyrimidine nucleoside triphosphate | cytosol | 3.5.4.16 | - | -
Formamidopyrimidine nucleoside triphosphate 7,8-8,9-dihydrolase | H2O + Formamidopyrimidine nucleoside triphosphate <-> Formate + H+ + 2,5-Diaminopyrimidine nucleoside triphosphate | cytosol | 3.5.4.16 | - | -
GTP 7,8-8,9-dihydrolase | 2,5-Diaminopyrimidine nucleoside triphosphate <-> 2,5-Diamino-6-(5'-triphosphoryl-3',4'-trihydroxy-2'-oxopentyl)- amino-4-oxopyrimidine | cytosol | 3.5.4.16, 6.-.-.- | - | -
2-Amino-4-hydroxy-6-(erythro-1,2,3-trihydroxypropyl) | 2,5-Diamino-6-(5'-triphosphoryl-3',4'-trihydroxy-2'-oxopentyl)- amino-4-oxopyrimidine -> H2O + 7,8-Dihydroneopterin 3'-triphosphate | cytosol | 3.5.4.16 | - | -
2-Amino-4-hydroxy-6-(erythro-1,2,3-trihydroxypropyl) | 7,8-Dihydroneopterin 3'-triphosphate <-> H+ + Triphosphate + 6-Pyruvoyltetrahydropterin | cytosol | 4.2.3.12 | - | -
chorismate:L-glutamine aminotransferase | L-Glutamine + Chorismate -> L-Glutamate + ADC | cytosol | 2.6.1.85 | - | -
4-amino-4-deoxychorismate pyruvate-lyase | ADC -> Pyruvate + H+ + ABEE | cytosol | 4.1.3.38 | - | -
NADH:6,7-dihydropteridine oxidoreductase | NADH + H+ + Dihydrobiopterin -> NAD + Tetrahydrobiopterin | cytosol | 1.5.1.34 | - | -
NADPH:6,7-dihydropteridine oxidoreductase | NADPH + H+ + Dihydrobiopterin -> NADP + Tetrahydrobiopterin | cytosol | 1.5.1.34 | - | -

Subsystem: Folate biosynthesis